Organism: Streptomyces lincolnensis. Proteins placed by automatic annotation (unreviewed entries).

Member: pyridoxal 5'-phosphate synthase (glutamine hydrolyzing) (EC 4.3.3.6). Genes: pdxS (SLINC_1708, A0A1B1M6A0)
  aldehydo-D-ribose 5-phosphate + D-glyceraldehyde 3-phosphate + L-glutamine = pyridoxal 5'-phosphate + L-glutamate + phosphate + 3 H2O + H(+) [RHEA:31507]
Member: pyridoxal 5'-phosphate synthase (glutamine hydrolyzing) (EC 4.3.3.6); glutaminase (EC 3.5.1.2). Genes: pdxT (SLINC_1707, A0A1B1M5K1)
  aldehydo-D-ribose 5-phosphate + D-glyceraldehyde 3-phosphate + L-glutamine = pyridoxal 5'-phosphate + L-glutamate + phosphate + 3 H2O + H(+) [RHEA:31507]
  L-glutamine + H2O = L-glutamate + NH4(+) [RHEA:15889]

Pathway: pyridoxal 5'-phosphate biosynthesis (cofactor biosynthesis) in Streptomyces lincolnensis.
